# Jak-Stat signaling pathway

Organism: Ictidomys tridecemlineatus
Source: Rat Genome Database Pathway Ontology annotations
Evidence codes: ISO sequence orthology

The Jak-Stat pathway is a main intracellular cascade initiated primarily in response to cytokine and also other ligand signaling. Four Janus kinases (Jak) and seven signal transducers and activators of transcription (Stat) families of proteins mediate the action of almost 40 cytokine receptors, including the receptor for leptin. Combinations between four Jak(s) and seven Stat(s) shape the outcome of ligand- triggered signaling through the various receptors.

Genes annotated directly (28):
- Il15 (interleukin 15): ISO PMID:8942753
- Il15ra (interleukin 15 receptor subunit alpha): ISO PMID:19747902
- Irf1 (interferon regulatory factor 1): ISO PMID:20980260
- Jak1 (Janus kinase 1): ISO PMID:12039028; ISO PMID:12087100; ISO PMID:17312100
- Jak2 (Janus kinase 2): ISO PMID:11064147; ISO PMID:12039028; ISO PMID:17312100
- Jak3 (Janus kinase 3): ISO PMID:12039028; ISO PMID:17312100
- LOC101954516 (signal transducer and activator of transcription 5B): ISO PMID:11064147; ISO PMID:17312100
- Pias1 (protein inhibitor of activated STAT 1): ISO PMID:14607831
- Pias2 (protein inhibitor of activated STAT 2): ISO PMID:16426581
- Pias3 (protein inhibitor of activated STAT 3): ISO PMID:16426581
- Pias4 (protein inhibitor of activated STAT 4): ISO PMID:14607831
- Ptk2b (protein tyrosine kinase 2 beta): ISO PMID:11818507
- Ptpn1 (protein tyrosine phosphatase non-receptor type 1): ISO PMID:16426581
- Ptpn11 (protein tyrosine phosphatase non-receptor type 11): ISO PMID:16426581
- Ptpn2 (protein tyrosine phosphatase non-receptor type 2): ISO PMID:16426581
- Ptpn6 (protein tyrosine phosphatase non-receptor type 6): ISO PMID:16426581
- Socs3 (suppressor of cytokine signaling 3): ISO PMID:12039028
- Socs4 (suppressor of cytokine signaling 4): ISO PMID:14607831
- Socs5 (suppressor of cytokine signaling 5): ISO PMID:14607831
- Socs6 (suppressor of cytokine signaling 6): ISO PMID:14607831
- Socs7 (suppressor of cytokine signaling 7): ISO PMID:14607831
- Stat1 (signal transducer and activator of transcription 1): ISO PMID:12039028; ISO PMID:12191995; ISO PMID:17312100
- Stat2 (signal transducer and activator of transcription 2): ISO PMID:12039028; ISO PMID:17312100
- Stat3 (signal transducer and activator of transcription 3): ISO PMID:12039028; ISO PMID:12087100; ISO PMID:17312100
- Stat4 (signal transducer and activator of transcription 4): ISO PMID:12039028; ISO PMID:17312100
- Stat5a (signal transducer and activator of transcription 5A): ISO PMID:11064147; ISO PMID:12039028; ISO PMID:17312100
- Stat6 (signal transducer and activator of transcription 6): ISO PMID:12039028; ISO PMID:17312100
- Tyk2 (tyrosine kinase 2): ISO PMID:12039028; ISO PMID:17312100

Identifier: PW:0000209
Parent terms: is a signaling pathway pertinent to immunity; is a tyrosine-specific protein kinase mediated signaling pathway
Child terms with annotated genes: altered Jak-Stat signaling pathway (2)
